Glycine cleavage in Quatrionicoccus australiensis D9

Genome GCF_020510525.1 (Betaproteobacteria); 5 of 5 orthologous groups present.

- GcvP1, Glycine cleavage system protein P (pyridoxal-binding), N-terminal domain (COG0403; EC 1.4.4.2): KI612_RS10645 (WP_226440068.1, 958 aa)
  N(6)-[(R)-lipoyl]-L-lysyl-[glycine-cleavage complex H protein] + glycine + H(+) = N(6)-[(R)-S(8)-aminomethyldihydrolipoyl]-L-lysyl-[glycine-cleavage complex H protein] + CO2
- GcvP2, Glycine cleavage system protein P (pyridoxal-binding), C-terminal domain (COG1003; EC 1.4.4.2): KI612_RS10645 (WP_226440068.1, 958 aa)
  N(6)-[(R)-lipoyl]-L-lysyl-[glycine-cleavage complex H protein] + glycine + H(+) = N(6)-[(R)-S(8)-aminomethyldihydrolipoyl]-L-lysyl-[glycine-cleavage complex H protein] + CO2
- GcvT, Glycine cleavage system protein T (aminomethyltransferase) (COG0404; EC 2.1.2.10): KI612_RS10635 (WP_226440066.1, 363 aa)
  N(6)-[(R)-S(8)-aminomethyldihydrolipoyl]-L-lysyl-[protein] + (6S)-5,6,7,8-tetrahydrofolate = N(6)-[(R)-dihydrolipoyl]-L-lysyl-[protein] + (6R)-5,10-methylene-5,6,7,8-tetrahydrofolate + NH4(+)
- GcvH, Glycine cleavage system protein H (lipoate-binding) (COG0509): KI612_RS10640 (WP_226440067.1, 126 aa)
- Lpd, Dihydrolipoyl dehydrogenase (COG1249; EC 1.8.1.4): KI612_RS07825 (WP_226443251.1, 473 aa), KI612_RS17995 (WP_226441429.1, 592 aa)
  N(6)-[(R)-dihydrolipoyl]-L-lysyl-[protein] + NAD(+) = N(6)-[(R)-lipoyl]-L-lysyl-[protein] + NADH + H(+)
